Phospholipid metabolism in Acetobacter syzygii

Class: Lipid metabolism. Proteins placed by automatic annotation (unreviewed entries).

Member: acyl phosphate:glycerol-3-phosphate acyltransferase (EC 2.3.1.275). Genes: plsY (B9K05_06420, A0A270BR25)
  an acyl phosphate + sn-glycerol 3-phosphate = a 1-acyl-sn-glycero-3-phosphate + phosphate [RHEA:34075]
Member: phosphate acyltransferase (EC 2.3.1.274). Genes: plsX (B9K05_06920, A0A270BMI2)
  a fatty acyl-[ACP] + phosphate = an acyl phosphate + holo-[ACP] [RHEA:42292]
